Glycerolipid metabolism - Staphylococcus gallinarum
KEGG pathway sgai00561
Organism: Staphylococcus gallinarum (Prokaryotes > Bacteria > Bacilli > Staphylococcus)
Projected from a reference pathway through KEGG orthologs, so not all of it need apply to this organism.
Class: Metabolism > Lipid metabolism

[Acylglycerol degradation (module M00098, partly present)]
1) Triacylglycerol => 1,2-Diacyl-sn-glycerol. Triacylglycerol + H2O <=> 1,2-Diacyl-sn-glycerol + Fatty acid (R02250, EC 3.1.1.3). Catalysed by triacylglycerol lipase: K3U27_02060, K3U27_02065, K3U27_10290, K3U27_10945, K3U27_12155.
2) 1,2-Diacyl-sn-glycerol => 1-Acylglycerol. 1,2-Diacyl-sn-glycerol + H2O <=> 1-Acylglycerol + Fatty acid (R02687, EC 3.1.1.3). Catalysed by triacylglycerol lipase: K3U27_02060, K3U27_02065, K3U27_10290, K3U27_10945, K3U27_12155.
3) 1-Acylglycerol => Glycerol. Reaction R01351. No gene is listed for this step.

[Further reactions]
- 1-Acyl-sn-glycerol 3-phosphate => Phosphatidate. Phosphatidate + CoA <=> 1-Acyl-sn-glycerol 3-phosphate + Acyl-CoA (R02241, EC 2.3.1.51). Catalysed by 1-acyl-sn-glycerol-3-phosphate acyltransferase: K3U27_06170.
- Glycerol => sn-Glycerol 3-phosphate. ATP + Glycerol <=> ADP + sn-Glycerol 3-phosphate (R00847, EC 2.7.1.30). Catalysed by glycerol kinase: glpK (K3U27_04040).
- Acyl phosphate + sn-Glycerol 3-phosphate => 1-Acyl-sn-glycerol 3-phosphate. Acyl phosphate + sn-Glycerol 3-phosphate <=> 1-Acyl-sn-glycerol 3-phosphate + Orthophosphate (R12241, EC 2.3.1.275). Catalysed by acyl phosphate:glycerol-3-phosphate acyltransferase: plsY (K3U27_04245).
- 1,2-Diacyl-sn-glycerol => Phosphatidate. ATP + 1,2-Diacyl-sn-glycerol <=> ADP + Phosphatidate (R02240, EC 2.7.1.107). Catalysed by diacylglycerol kinase (ATP): K3U27_12640.
- 1,2-Diacyl-sn-glycerol => 3-D-Glucosyl-1,2-diacylglycerol. UDP-glucose + 1,2-Diacyl-sn-glycerol <=> UDP + 3-D-Glucosyl-1,2-diacylglycerol (R02689, EC 2.4.1.315). Catalysed by processive 1,2-diacylglycerol beta-glucosyltransferase: K3U27_02690.
- 3-D-Glucosyl-1,2-diacylglycerol => Diglucosyldiacylglycerol. 3-D-Glucosyl-1,2-diacylglycerol + UDP-glucose <=> Diglucosyldiacylglycerol + UDP (R04377, EC 2.4.1.315). Catalysed by processive 1,2-diacylglycerol beta-glucosyltransferase: K3U27_02690.
- Diglucosyldiacylglycerol => Glycerophosphoglycoglycerolipid. Phosphatidylglycerol + Diglucosyldiacylglycerol <=> 1,2-Diacyl-sn-glycerol + Glycerophosphoglycoglycerolipid (R05081, EC 2.7.8.20). Catalysed by lipoteichoic acid synthase: ltaS (K3U27_01280).
- Digalactosyl-diacylglycerol => 1,2-Diacyl-3-beta-D-galactosyl-sn-glycerol. Digalactosyl-diacylglycerol + H2O <=> 1,2-Diacyl-3-beta-D-galactosyl-sn-glycerol + D-Galactose (R04470, EC 3.2.1.22). Catalysed by alpha-galactosidase: K3U27_11775.
- alpha-Kojibiosyldiacylglycerol => Glycerophosphoglycoglycerolipid. Phosphatidylglycerol + alpha-Kojibiosyldiacylglycerol <=> 1,2-Diacyl-sn-glycerol + Glycerophosphoglycoglycerolipid (R10849, EC 2.7.8.20). Catalysed by lipoteichoic acid synthase: ltaS.
- Glycerone => Glycerone phosphate. Phosphoenolpyruvate + Glycerone <=> Pyruvate + Glycerone phosphate (R01012, EC 2.7.1.121). Catalysed by phosphoenolpyruvate---glycerone phosphotransferase subunit DhaK: dhaK (K3U27_00950), K3U27_08925; phosphoenolpyruvate---glycerone phosphotransferase subunit DhaL: dhaL (K3U27_00955), dhaL (K3U27_08930); phosphoenolpyruvate---glycerone phosphotransferase subunit DhaM: K3U27_00960.
- D-Glyceraldehyde <=> D-Glycerate. D-Glyceraldehyde + NAD+ + H2O <=> D-Glycerate + NADH + H+ (R01752, EC 1.2.1.3). Catalysed by aldehyde dehydrogenase (NAD+): K3U27_00375, K3U27_11720, K3U27_13100, K3U27_13640.
- D-Glycerate => 2-Phospho-D-glycerate. D-Glycerate + ATP <=> 2-Phospho-D-glycerate + ADP (R08572, EC 2.7.1.165). Catalysed by glycerate 2-kinase: K3U27_01415, K3U27_07345.
- Glycerol <=> D-Glyceraldehyde. Glycerol + NADP+ <=> D-Glyceraldehyde + NADPH + H+ (R01041, EC 1.1.1.2). Catalysed by alcohol dehydrogenase (NADP+): K3U27_00490.
- Acyl-[acyl-carrier protein] => Acyl phosphate. Acyl-[acyl-carrier protein] + Orthophosphate <=> Acyl phosphate + Acyl-carrier protein (R12240, EC 2.3.1.274). Catalysed by phosphate acyltransferase: plsX (K3U27_03665).

[Compounds on the reference map, across all species]
UDP-glucose; Acyl-CoA; sn-Glycerol 3-phosphate; D-Glucose 1-phosphate; Glycerone phosphate; Glycerol; Fatty acid; Acyl-[acyl-carrier protein]; Glycerone; 3-Phospho-D-glycerate; D-Glycerate; Phosphatidate; Triacylglycerol; D-Glyceraldehyde; 2-Phospho-D-glycerate; 1,2-Diacyl-sn-glycerol; 1-Acyl-sn-glycerol 3-phosphate; 3-Hydroxypropanal; 1-Acylglycerol; Acyl phosphate; Propane-1,3-diol; 1,2-Diacyl-3-beta-D-galactosyl-sn-glycerol; 3-D-Glucosyl-1,2-diacylglycerol; 2-Acyl-3-O-(beta-D-galactosyl)-sn-glycerol; 1,2-Diacyl-3-[3-(alpha-D-N-acetylneuraminyl)-beta-D-galactosyl]-sn-glycerol; 3-beta-D-Galactosyl-sn-glycerol; Digalactosyl-diacylglycerol; Acyl1-monogalactosyl-diacylglycerol; Diglucosyldiacylglycerol; Glycerophosphoglycoglycerolipid; Lipoteichoic acid; 1,2-Diacyl-3-alpha-D-glucosyl-sn-glycerol; alpha-Kojibiosyldiacylglycerol; UDP-6-sulfoquinovose; Sulfoquinovosyldiacylglycerol; Glycerophosphoglycoglycerolipid; Lipoteichoic acid; 1,2-Diacyl-3-O-[beta-D-galactosyl-(1->6)-beta-D-galactosyl]-sn-glycerol

[Related pathways]
- Glycolysis / Gluconeogenesis; Fatty acid degradation; Glycerophospholipid metabolism
